16bestgem Pythium ultimum: 5-aminoimidazole ribonucleotide biosynthesis II
Organism: Globisporangium ultimum
4 reactions and 8 genes.

1. 5-Phospho-D-ribosylamine:glycine ligase (ADP-forming) (GLYRIBONUCSYN-RXN)
   5-phospho-β-D-ribosylamine + ATP + glycine => H+ + ADP + phosphate + N1-(5-phospho-β-D-ribosyl)glycinamide  (cytosol)
   Genes: (PYU1_T010167) or (PYU1_T009515) or (PYU1_T005796) or (PYU1_T003700)

2. 2-(Formamido)-N1-(5-phosphoribosyl)acetamidine cyclo-ligase (AIRS-RXN)
   ATP + 2-(formamido)-N1-(5-phospho-β-D-ribosyl)acetamidine => H+ + ADP + phosphate + 5-amino-1-(5-phospho-β-D-ribosyl)imidazole  (cytosol)
   Genes: (PYU1_T010167) or (PYU1_T005796) or (PYU1_T009515)

3. 5'-Phosphoribosylformylglycinamide:L-glutamine amido-ligase (FGAMSYN-RXN)
   N2-formyl-N1-(5-phospho-β-D-ribosyl)glycinamide + ATP + L-glutamine + H2O => H+ + L-glutamate + ADP + phosphate + 2-(formamido)-N1-(5-phospho-β-D-ribosyl)acetamidine  (cytosol)
   Genes: (PYU1_T012368) or (PYU1_T003825)

4. 5-Phosphoribosylamine:pyrophosphate phosphoribosyltransferase (PRPPAMIDOTRANS-RXN)
   5-phospho-β-D-ribosylamine + diphosphate + L-glutamate <=> 5-phospho-α-D-ribose 1-diphosphate + L-glutamine + H2O  (cytosol)
   Genes: (PYU1_T005974) or (PYU1_T002247)